Organism: Lactuca sativa
Source: MapMan bin assignment (PLAZA 5.0)

Genes assigned to this bin (1):
- Lsat_1_v5_gn_7_1020

MapMan bin: DNA damage response > nucleotide excision repair (NER) > transcription-coupled nucleotide excision repair (TC-NER) > DNA repair factor (UVSSA)
Identifier: 14.6.2.4
Parent bin: DNA damage response > nucleotide excision repair (NER) > transcription-coupled nucleotide excision repair (TC-NER)
